IMP biosynthesis via salvage pathway in Streptomyces luteolifulvus

Class: Purine metabolism. Proteins placed by automatic annotation (unreviewed entries).

Sub-pathway: IMP from hypoxanthine
Step 1 of 1: hypoxanthine phosphoribosyltransferase (EC 2.4.2.8). Genes: hpt (F7R91_30060, A0A6H9UT99)
  IMP + diphosphate = hypoxanthine + 5-phospho-alpha-D-ribose 1-diphosphate [RHEA:17973]
  GMP + diphosphate = guanine + 5-phospho-alpha-D-ribose 1-diphosphate [RHEA:25424]
